Organism: Bos grunniens. Proteins placed by automatic annotation (unreviewed entries).

Member: dihydropyrimidine dehydrogenase (NADP(+)) (EC 1.3.1.2). Genes: DPYD (A0A8B9WL08)
  5,6-dihydrouracil + NADP(+) = uracil + NADPH + H(+) [RHEA:18093]
  5,6-dihydrothymine + NADP(+) = thymine + NADPH + H(+) [RHEA:58284]
Member: dihydropyrimidine dehydrogenase (NADP(+)) (EC 1.3.1.2). Genes: DPYD (A0A8B9WLW5)
  5,6-dihydrothymine + NADP(+) = thymine + NADPH + H(+) [RHEA:58284]
  5,6-dihydrouracil + NADP(+) = uracil + NADPH + H(+) [RHEA:18093]

Pathway: beta-alanine biosynthesis (amino-acid biosynthesis) in Bos grunniens.
